# External stimuli response > pathogen > pattern-triggered immunity (PTI) network

Organism: Pisum sativum
Source: MapMan bin assignment (PLAZA 5.0)

External stimuli response > pathogen > pattern-triggered immunity (PTI) network > bacterial elicitor response (11):
Psat1g218080, Psat1g218160, Psat2g001560, Psat3g043240, Psat3g139680, Psat5g123760, Psat5g284720, Psat6g071880, Psat6g188560, Psat7g091800, Psat7g216080

External stimuli response > pathogen > pattern-triggered immunity (PTI) network > fungal elicitor response (9):
- Psat0s1360g0040
- Psat1g177920
- Psat2g024280
- Psat2g024320
- Psat3g047240
- Psat3g176480
- Psat5g112080
- Psat7g049080
- Psat7g088120

External stimuli response > pathogen > pattern-triggered immunity (PTI) network > nematode elicitor response (2):
- Psat5g201600
- Psat4g048960

Identifier: 26.9.1
Parent bin: External stimuli response > pathogen
Child terms with annotated genes: External stimuli response > pathogen > pattern-triggered immunity (PTI) network > bacterial elicitor response (11); External stimuli response > pathogen > pattern-triggered immunity (PTI) network > fungal elicitor response (9); External stimuli response > pathogen > pattern-triggered immunity (PTI) network > nematode elicitor response (2)
